One subsystem of AGORA2 Gemmiger formicilis ATCC 27749, a genome-scale metabolic model of Gemmiger formicilis ATCC 27749, version 2.01: 10 reactions and 10 genes.
Reactions are grouped by the subsystem they have in other AGORA2 strains.

reaction | equation | compartment | EC | gene rule | PMID
3-deoxy-D-arabino-heptulosonate 7-phosphate synthetase | D-Erythrose 4-phosphate + H2O + Phosphoenolpyruvate -> 2-Dehydro-3-deoxy-D-arabino-heptonate 7-phosphate + phosphate | cytoplasm | 4.1.2.15 | unknown gene and (B5D32_RS00625 or B5D32_RS00380) and unknown gene | -
3-dehydroquinate synthase | 2-Dehydro-3-deoxy-D-arabino-heptonate 7-phosphate -> 3-Dehydroquinate + phosphate | cytoplasm | 4.2.3.4 | B5D32_RS00365 | -
3-dehydroquinate dehydratase, irreversible | 3-Dehydroquinate -> 3-Dehydroshikimate + H2O | cytoplasm | 4.2.1.10 | B5D32_RS06970 | -
shikimate dehydrogenase | 3-Dehydroshikimate + H+ + NADPH <-> NADP+ + Shikimate | cytoplasm | 1.1.1.25 | B5D32_RS00375 | -
4-hydroxy-2-oxopentanoate aldolase | 4-Hydroxy-2-oxopentanoate -> Acetaldehyde + Pyruvate | cytoplasm | 4.1.3.39 | B5D32_RS00700 | -
L-arogenate:2-oxoglutarate aminotransferase | L-Arogenate + Oxaloacetate <-> L-aspartate + Prephenate | cytoplasm | 2.6.1.57 | B5D32_RS09735 | -
prephenate dehydratase | H+ + Prephenate -> CO2 + H2O + keto-phenylpyruvate | cytoplasm | 4.2.1.51 | B5D32_RS00360 | -
Phenylalanine Transaminase | 2-Oxoglutarate + L-phenylalanine <-> L-glutamate + keto-phenylpyruvate | cytoplasm | 2.6.1.1, 2.6.1.42, 2.6.1.5, 2.6.1.57, 2.6.1.58, 2.6.1.9 | B5D32_RS09735 | -
3-phosphoshikimate 1-carboxyvinyltransferase | Phosphoenolpyruvate + Shikimate 5-phosphate <-> 5-O-(1-Carboxyvinyl)-3-phosphoshikimate + phosphate | cytoplasm | 2.5.1.19 | B5D32_RS00385 | -
chorismate synthase | 5-O-(1-Carboxyvinyl)-3-phosphoshikimate -> chorismate + phosphate | cytoplasm | 4.2.3.5 | B5D32_RS00370 | -

Genes: B5D32_RS00370, B5D32_RS00625, B5D32_RS00380, B5D32_RS00365, B5D32_RS06970, B5D32_RS00700, B5D32_RS09735, B5D32_RS00360, B5D32_RS00385, B5D32_RS00375

Subsystem: Phenylalanine metabolism